O-Antigen nucleotide sugar biosynthesis - Deinococcus radiopugnans
KEGG pathway dsw00541
Organism: Deinococcus radiopugnans (Prokaryotes > Bacteria > Deinococcota > Deinococcus)
Genes are placed on KEGG's reference pathway by orthology. The organism may not use every step.
Class: Metabolism > Glycan biosynthesis and metabolism

## dTDP-L-Rha biosynthesis, Glc-1P => dTDP-L-Rha (module M00793, complete in this genome)
(1) D-Glucose 1-phosphate => dTDP-glucose. dTTP + D-Glucose 1-phosphate <=> Diphosphate + dTDP-glucose (R02328, EC 2.7.7.24). Catalysed by glucose-1-phosphate thymidylyltransferase: QR90_13285, QR90_13375.
(2) dTDP-glucose => dTDP-4-oxo-6-deoxy-D-glucose. dTDP-glucose <=> dTDP-4-oxo-6-deoxy-D-glucose + H2O (R06513, EC 4.2.1.46). Catalysed by dTDP-glucose 4,6-dehydratase: QR90_13290.
(3) dTDP-4-oxo-6-deoxy-D-glucose <=> dTDP-4-dehydro-beta-L-rhamnose (R06514, EC 5.1.3.13). Catalysed by dTDP-4-dehydrorhamnose 3,5-epimerase: QR90_13280.
(4) dTDP-4-dehydro-beta-L-rhamnose => dTDP-L-rhamnose. dTDP-L-rhamnose + NADP+ <=> dTDP-4-dehydro-beta-L-rhamnose + NADPH + H+ (R02777, EC 1.1.1.133). Catalysed by dTDP-4-dehydrorhamnose reductase: QR90_13275.

## GDP-L-Fuc biosynthesis, GDP-Man => GDP-L-Fuc (module M01016, complete in this genome)
(1) GDP-mannose => GDP-4-dehydro-6-deoxy-D-mannose. GDP-mannose <=> GDP-4-dehydro-6-deoxy-D-mannose + H2O (R00888, EC 4.2.1.47). Catalysed by GDPmannose 4,6-dehydratase: QR90_01185.
(2) GDP-4-dehydro-6-deoxy-D-mannose => GDP-L-fucose. GDP-L-fucose + NADP+ <=> GDP-4-dehydro-6-deoxy-D-mannose + NADPH + H+ (R05692, EC 1.1.1.271). Catalysed by GDP-L-fucose synthase: QR90_01180.

## UDP-ManNAc3NAcA biosynthesis, UDP-GlcNAc => UDP-ManNAc3NAcA (module M01035, partly present)
(1) UDP-N-acetyl-alpha-D-glucosamine => UDP-N-acetyl-2-amino-2-deoxy-D-glucuronate. UDP-N-acetyl-alpha-D-glucosamine + 2 NAD+ + H2O <=> UDP-N-acetyl-2-amino-2-deoxy-D-glucuronate + 2 NADH + 2 H+ (R00421, EC 1.1.1.136). Catalysed by UDP-N-acetyl-D-glucosamine dehydrogenase: QR90_12650.
(2) UDP-N-acetyl-2-amino-2-deoxy-D-glucuronate => UDP-2-acetamido-2-deoxy-alpha-D-ribo-hex-3-uluronate. UDP-N-acetyl-2-amino-2-deoxy-D-glucuronate + NAD+ <=> UDP-2-acetamido-2-deoxy-alpha-D-ribo-hex-3-uluronate + NADH + H+ (R10140, EC 1.1.1.335). Catalysed by UDP-N-acetyl-2-amino-2-deoxyglucuronate dehydrogenase: QR90_12655.
(3) UDP-2-acetamido-2-deoxy-alpha-D-ribo-hex-3-uluronate => UDP-2-acetamido-3-amino-2,3-dideoxy-alpha-D-glucuronate. Reaction R10141. No gene is listed for this step.
(4) UDP-2-acetamido-3-amino-2,3-dideoxy-alpha-D-glucuronate => UDP-2,3-diacetamido-2,3-dideoxy-alpha-D-glucuronate. Acetyl-CoA + UDP-2-acetamido-3-amino-2,3-dideoxy-alpha-D-glucuronate <=> CoA + UDP-2,3-diacetamido-2,3-dideoxy-alpha-D-glucuronate (R10100, EC 2.3.1.201). Catalysed by UDP-2-acetamido-3-amino-2,3-dideoxy-glucuronate N-acetyltransferase: QR90_12660.
(5) UDP-2,3-diacetamido-2,3-dideoxy-alpha-D-glucuronate <=> UDP-2,3-diacetamido-2,3-dideoxy-alpha-D-mannuronate (R09600, EC 5.1.3.23). Catalysed by UDP-GlcNAc3NAcA epimerase: QR90_12670.

## Further reactions
  UDP-glucose => UDP-glucuronate. UDP-glucose + H2O + 2 NAD+ <=> UDP-glucuronate + 2 NADH + 2 H+ (R00286, EC 1.1.1.22). Catalysed by UDPglucose 6-dehydrogenase: QR90_15150.
  UDP-N-acetyl-alpha-D-glucosamine <=> UDP-N-acetyl-D-mannosamine (R00420, EC 5.1.3.14). Catalysed by UDP-N-acetylglucosamine 2-epimerase (non-hydrolysing): QR90_08145.
  D-Mannose 1-phosphate <=> GDP-mannose. GTP + D-Mannose 1-phosphate <=> Diphosphate + GDP-mannose (R00885, EC 2.7.7.13). Catalysed by mannose-1-phosphate guanylyltransferase: QR90_13370.
  N-Acetyl-alpha-D-glucosamine 1-phosphate => UDP-N-acetyl-alpha-D-glucosamine. UTP + N-Acetyl-alpha-D-glucosamine 1-phosphate <=> Diphosphate + UDP-N-acetyl-alpha-D-glucosamine (R00416, EC 2.7.7.23). Catalysed by bifunctional UDP-N-acetylglucosamine pyrophosphorylase / glucosamine-1-phosphate N-acetyltransferase: QR90_11860.

## Other genes on the map
  QR90_05995: UDP-glucose 4-epimerase [K01784; EC 5.1.3.2]
  QR90_13780: mannose-6-phosphate isomerase [K01809; EC 5.3.1.8]

## Modules complete in this genome
  dTDP-L-Rha biosynthesis, Glc-1P => dTDP-L-Rha (M00793)
  GDP-L-Fuc biosynthesis, GDP-Man => GDP-L-Fuc (M01016)
